A KEGG organism pathway
Organism: Geothrix oryzae (Prokaryotes > Bacteria > Acidobacteriota > Geothrix)
The steps and any description are KEGG's general ones. This genome's genes are matched to them by orthology.
Only part of this genome's gene assignments is listed here.

Genes
GETHOR_23690: serine acetyltransferase [K00640; EC 2.3.1.30]
GETHOR_21670: hypothetical protein [K02851; EC 2.7.8.33, 2.7.8.35]

Name of this pathway: Exopolysaccharide biosynthesis - Geothrix oryzae
KEGG pathway gex00543
Class: Metabolism > Glycan biosynthesis and metabolism

Extracellular polysaccharides or exopolysaccharides (EPS) are diverse macromolecules synthesized by microorganisms and secreted into the surrounding environment. Major parts of biofilms for bacterial communities are formed by exopolysaccharides, such as colonic acid, alginate, Psl polysaccharide, poly-N-acetyl-glucosamine and vibrio polysaccharide. Other examples of EPSs include amylovoran and stewartan in plant-pathogenic bacteria, as well as industrially used xanthan.
